EMBL GEMs Erythrobacter atlanticus s21 N3: Glycerophospholipid metabolism
Organism: Erythrobacter atlanticus s21 N3
100 reactions and 17 genes.
The model file names no subsystems; reactions are grouped by the subsystem or pathway that their identifiers have in BiGG, VMH, KEGG or MetaCyc, so a group may be only a fragment of its pathway.

1. 2-acyl-glycerophospho-ethanolamine acyltransferase (n-C12:0) (2AGPEAT120)
   2-Acyl-sn-glycero-3-phosphoethanolamine (n-C12:0) + ATP + Dodecanoate (n-C12:0) => AMP + Phosphatidylethanolamine (didodecanoyl, n-C12:0) + Diphosphate  (cytosol)
   Genes: WP_048886877.1

2. 2-acyl-glycerophospho-ethanolamine acyltransferase (n-C14:0) (2AGPEAT140)
   2-Acyl-sn-glycero-3-phosphoethanolamine (n-C14:0) + ATP + Tetradecanoate (n-C14:0) => AMP + Phosphatidylethanolamine (ditetradecanoyl, n-C14:0) + Diphosphate  (cytosol)
   Genes: WP_048886877.1

3. 2-acyl-glycerophospho-ethanolamine acyltransferase (n-C14:1) (2AGPEAT141)
   2-Acyl-sn-glycero-3-phosphoethanolamine (n-C14:1) + ATP + Tetradecenoate (n-C14:1) => AMP + Phosphatidylethanolamine (ditetradec-7-enoyl, n-C14:1) + Diphosphate  (cytosol)
   Genes: WP_048886877.1

4. 2-acyl-glycerophospho-ethanolamine acyltransferase (n-C16:1) (2AGPEAT161)
   2-Acyl-sn-glycero-3-phosphoethanolamine (n-C16:1) + ATP + Hexadecenoate (n-C16:1) => AMP + Phosphatidylethanolamine (dihexadec-9enoyl, n-C16:1) + Diphosphate  (cytosol)
   Genes: WP_048886877.1

5. 2-acyl-glycerophospho-ethanolamine acyltransferase (n-C18:1) (2AGPEAT181)
   2-Acyl-sn-glycero-3-phosphoethanolamine (n-C18:1) + ATP + Octadecenoate (n-C18:1) => AMP + Phosphatidylethanolamine (dioctadec-11-enoyl, n-C18:1) + Diphosphate  (cytosol)
   Genes: WP_048886877.1

6. Acyl-(acyl carrier protein):phosphate acyltransferase (C12:0) (ACPPAT120)
   Dodecanoyl-ACP (n-C12:0ACP) + H+ + Phosphate => Acyl carrier protein + Dodecanoly-phosphate (n-C12:0)  (cytosol)
   Genes: WP_048885934.1 or (WP_048885615.1 and WP_048885934.1)

7. Acyl-phosphate:glycerol-3-phosphate acyltransferase (C12:0) (APG3PAT120)
   Dodecanoly-phosphate (n-C12:0) + Glycerol 3-phosphate => 1-dodecanoyl-sn-glycerol 3-phosphate + H+ + Phosphate  (cytosol)
   Genes: WP_048885644.1

8. 1-tetradecanoyl-sn-glycerol 3-phosphate O-acyltransferase (n-C12:0) (AGPAT120), EC 2.3.1.51
   1-dodecanoyl-sn-glycerol 3-phosphate + Dodecanoyl-ACP (n-C12:0ACP) => Acyl carrier protein + 1,2-didodecanoyl-sn-glycerol 3-phosphate  (cytosol)
   Genes: WP_063612346.1

9. CDP-diacylglycerol synthetase (n-C12:0) (DASYN120), EC 2.7.7.41
   CTP + H+ + 1,2-didodecanoyl-sn-glycerol 3-phosphate => CDP-1,2-didodecanoylglycerol + Diphosphate  (cytosol)
   Genes: WP_048886874.1

10. Phosphatidylglycerol synthase (n-C12:0) (PGSA120), EC 2.7.8.5
   CDP-1,2-didodecanoylglycerol + Glycerol 3-phosphate => CMP + H+ + Phosphatidylglycerophosphate (didodecanoyl, n-C12:0)  (cytosol)
   Genes: WP_048885611.1

11. Phosphatidylglycerol phosphate phosphatase (n-C14:0) (PGPP120), EC 3.1.3.27
   H2O + Phosphatidylglycerophosphate (didodecanoyl, n-C12:0) => Phosphatidylglycerol (didodecanoyl, n-C12:0) + Phosphate  (cytosol)

12. Acyl-(acyl carrier protein):phosphate acyltransferase (C14:0) (ACPPAT140)
   H+ + Myristoyl-ACP (n-C14:0ACP) + Phosphate => Acyl carrier protein + Tetradecanoyl-phosphate (n-C14:0)  (cytosol)
   Genes: WP_048885934.1 or (WP_048885615.1 and WP_048885934.1)

13. Acyl-phosphate:glycerol-3-phosphate acyltransferase (C14:0) (APG3PAT140)
   Glycerol 3-phosphate + Tetradecanoyl-phosphate (n-C14:0) => 1-tetradecanoyl-sn-glycerol 3-phosphate + H+ + Phosphate  (cytosol)
   Genes: WP_048885644.1

14. 1-tetradecanoyl-sn-glycerol 3-phosphate O-acyltransferase (n-C14:0) (AGPAT140), EC 2.3.1.51
   1-tetradecanoyl-sn-glycerol 3-phosphate + Myristoyl-ACP (n-C14:0ACP) => Acyl carrier protein + 1,2-ditetradecanoyl-sn-glycerol 3-phosphate  (cytosol)
   Genes: WP_063612346.1

15. CDP-diacylglycerol synthetase (n-C14:0) (DASYN140), EC 2.7.7.41
   CTP + H+ + 1,2-ditetradecanoyl-sn-glycerol 3-phosphate => CDP-1,2-ditetradecanoylglycerol + Diphosphate  (cytosol)
   Genes: WP_048886874.1

16. Phosphatidylglycerol synthase (n-C14:0) (PGSA140)
   CDP-1,2-ditetradecanoylglycerol + Glycerol 3-phosphate => CMP + H+ + Phosphatidylglycerophosphate (ditetradecanoyl, n-C14:0)  (cytosol)
   Genes: WP_048885611.1

17. Phosphatidylglycerol phosphate phosphatase (n-C14:0) (PGPP140)
   H2O + Phosphatidylglycerophosphate (ditetradecanoyl, n-C14:0) => Phosphatidylglycerol (ditetradecanoyl, n-C14:0) + Phosphate  (cytosol)

18. Acyl-(acyl carrier protein):phosphate acyltransferase (C14:1) (ACPPAT141)
   H+ + Phosphate + Cis-tetradec-7-enoyl-[acyl-carrier protein] (n-C14:1) => Acyl carrier protein + Tetradecanoyl-phosphate (n-C14:1)  (cytosol)
   Genes: WP_048885934.1 or (WP_048885615.1 and WP_048885934.1)

19. Acyl-phosphate:glycerol-3-phosphate acyltransferase (C14:1) (APG3PAT141)
   Glycerol 3-phosphate + Tetradecanoyl-phosphate (n-C14:1) => 1-tetradec-7-enoyl-sn-glycerol 3-phosphate + H+ + Phosphate  (cytosol)
   Genes: WP_048885644.1

20. 1-tetradec-7-enoyl-sn-glycerol 3-phosphate O-acyltransferase (n-C14:1) (AGPAT141), EC 2.3.1.51
   1-tetradec-7-enoyl-sn-glycerol 3-phosphate + Cis-tetradec-7-enoyl-[acyl-carrier protein] (n-C14:1) => Acyl carrier protein + 1,2-ditetradec-7-enoyl-sn-glycerol 3-phosphate  (cytosol)
   Genes: WP_063612346.1

21. CDP-diacylglycerol synthetase (n-C14:1) (DASYN141), EC 2.7.7.41
   CTP + H+ + 1,2-ditetradec-7-enoyl-sn-glycerol 3-phosphate => CDP-1,2-ditetradec-7-enoylglycerol + Diphosphate  (cytosol)
   Genes: WP_048886874.1

22. Phosphatidylglycerol synthase (n-C14:1) (PGSA141)
   CDP-1,2-ditetradec-7-enoylglycerol + Glycerol 3-phosphate => CMP + H+ + Phosphatidylglycerophosphate (ditetradec-7-enoyl, n-C14:1)  (cytosol)
   Genes: WP_048885611.1

23. Phosphatidylglycerol phosphate phosphatase (n-C14:1) (PGPP141)
   H2O + Phosphatidylglycerophosphate (ditetradec-7-enoyl, n-C14:1) => Phosphatidylglycerol (ditetradec-7-enoyl, n-C14:1) + Phosphate  (cytosol)

24. Acyl-(acyl carrier protein):phosphate acyltransferase (C16:0) (ACPPAT160)
   H+ + Palmitoyl-ACP (n-C16:0ACP) + Phosphate => Acyl carrier protein + Hexadecanoyl-phosphate (n-C16:0)  (cytosol)
   Genes: WP_048885934.1 or (WP_048885615.1 and WP_048885934.1)

25. Acyl-phosphate:glycerol-3-phosphate acyltransferase (C16:0) (APG3PAT160)
   Glycerol 3-phosphate + Hexadecanoyl-phosphate (n-C16:0) => 1-hexadecanoyl-sn-glycerol 3-phosphate + H+ + Phosphate  (cytosol)
   Genes: WP_048885644.1

26. 1-hexadecanoyl-sn-glycerol 3-phosphate O-acyltransferase (n-C16:0) (AGPAT160), EC 2.3.1.51
   1-hexadecanoyl-sn-glycerol 3-phosphate + Palmitoyl-ACP (n-C16:0ACP) => Acyl carrier protein + 1,2-dihexadecanoyl-sn-glycerol 3-phosphate  (cytosol)
   Genes: WP_048885322.1 or WP_063612346.1

27. CDP-diacylglycerol synthetase (n-C16:0) (DASYN160), EC 2.7.7.41
   CTP + H+ + 1,2-dihexadecanoyl-sn-glycerol 3-phosphate => CDP-1,2-dihexadecanoylglycerol + Diphosphate  (cytosol)
   Genes: WP_048886874.1

28. Phosphatidylglycerol synthase (n-C16:0) (PGSA160), EC 2.7.8.5
   CDP-1,2-dihexadecanoylglycerol + Glycerol 3-phosphate => CMP + H+ + Phosphatidylglycerophosphate (dihexadecanoyl, n-C16:0)  (cytosol)
   Genes: WP_048885611.1

29. Phosphatidylglycerol phosphate phosphatase (n-C16:0) (PGPP160), EC 3.1.3.27
   H2O + Phosphatidylglycerophosphate (dihexadecanoyl, n-C16:0) => Phosphatidylglycerol (dihexadecanoyl, n-C16:0) + Phosphate  (cytosol)

30. Phosphatidylserine syntase (n-C16:0) (PSSA160), EC 2.7.8.8
   CDP-1,2-dihexadecanoylglycerol + L-Serine => CMP + H+ + Phosphatidylserine (dihexadecanoyl, n-C16:0)  (cytosol)
   Genes: WP_082863895.1

31. Phosphatidylserine decarboxylase (n-C16:0) (PSD160), EC 4.1.1.65
   H+ + Phosphatidylserine (dihexadecanoyl, n-C16:0) => CO2 + Phosphatidylethanolamine (dihexadecanoyl, n-C16:0)  (cytosol)
   Genes: WP_048886870.1

32. Acyl-(acyl carrier protein):phosphate acyltransferase (C16:1) (ACPPAT161)
   H+ + Cis-hexadec-9-enoyl-[acyl-carrier protein] (n-C16:1) + Phosphate => Acyl carrier protein + Hexadecanoyl-phosphate (n-C16:1)  (cytosol)
   Genes: WP_048885934.1 or (WP_048885615.1 and WP_048885934.1)

33. Acyl-phosphate:glycerol-3-phosphate acyltransferase (C16:1) (APG3PAT161)
   Glycerol 3-phosphate + Hexadecanoyl-phosphate (n-C16:1) => 1-hexadec-9-enoyl-sn-glycerol 3-phosphate + H+ + Phosphate  (cytosol)
   Genes: WP_048885644.1

34. 1-hexadec-7-enoyl-sn-glycerol 3-phosphate O-acyltransferase (n-C16:1) (AGPAT161), EC 2.3.1.51
   1-hexadec-9-enoyl-sn-glycerol 3-phosphate + Cis-hexadec-9-enoyl-[acyl-carrier protein] (n-C16:1) => Acyl carrier protein + 1,2-dihexadec-9-enoyl-sn-glycerol 3-phosphate  (cytosol)
   Genes: WP_063612346.1

35. CDP-diacylglycerol synthetase (n-C16:1) (DASYN161), EC 2.7.7.41
   CTP + H+ + 1,2-dihexadec-9-enoyl-sn-glycerol 3-phosphate => CDP-1,2-dihexadec-9-enoylglycerol + Diphosphate  (cytosol)
   Genes: WP_048886874.1

36. Phosphatidylglycerol synthase (n-C16:1) (PGSA161), EC 2.7.8.5
   CDP-1,2-dihexadec-9-enoylglycerol + Glycerol 3-phosphate => CMP + H+ + Phosphatidylglycerophosphate (dihexadec-9-enoyl, n-C16:1)  (cytosol)
   Genes: WP_048885611.1

37. Phosphatidylglycerol phosphate phosphatase (n-C16:1) (PGPP161), EC 3.1.3.27
   H2O + Phosphatidylglycerophosphate (dihexadec-9-enoyl, n-C16:1) => Phosphatidylglycerol (dihexadec-9-enoyl, n-C16:1) + Phosphate  (cytosol)

38. Acyl-(acyl carrier protein):phosphate acyltransferase (C18:0) (ACPPAT180)
   H+ + Octadecanoyl-ACP (n-C18:0ACP) + Phosphate => Acyl carrier protein + Octadecanoyl-phosphate (n-C18:0)  (cytosol)
   Genes: WP_048885934.1 or (WP_048885615.1 and WP_048885934.1)

39. Acyl-phosphate:glycerol-3-phosphate acyltransferase (C18:0) (APG3PAT180)
   Glycerol 3-phosphate + Octadecanoyl-phosphate (n-C18:0) => 1-octadecanoyl-sn-glycerol 3-phosphate + H+ + Phosphate  (cytosol)
   Genes: WP_048885644.1

40. 1-octadecanoyl-sn-glycerol 3-phosphate O-acyltransferase (n-C18:0) (AGPAT180), EC 2.3.1.51
   1-octadecanoyl-sn-glycerol 3-phosphate + Octadecanoyl-ACP (n-C18:0ACP) => Acyl carrier protein + 1,2-dioctadecanoyl-sn-glycerol 3-phosphate  (cytosol)
   Genes: WP_063612346.1

41. CDP-diacylglycerol synthetase (n-C18:0) (DASYN180), EC 2.7.7.41
   CTP + H+ + 1,2-dioctadecanoyl-sn-glycerol 3-phosphate => CDP-1,2-dioctadecanoylglycerol + Diphosphate  (cytosol)
   Genes: WP_048886874.1

42. Phosphatidylglycerol synthase (n-C18:0) (PGSA180), EC 2.7.8.5
   CDP-1,2-dioctadecanoylglycerol + Glycerol 3-phosphate => CMP + H+ + Phosphatidylglycerophosphate (dioctadecanoyl, n-C18:0)  (cytosol)
   Genes: WP_048885611.1

43. Phosphatidylglycerol phosphate phosphatase (n-C18:0) (PGPP180), EC 3.1.3.27
   H2O + Phosphatidylglycerophosphate (dioctadecanoyl, n-C18:0) => Phosphatidylglycerol (dioctadecanoyl, n-C18:0) + Phosphate  (cytosol)

44. Phosphatidylserine syntase (n-C18:0) (PSSA180), EC 2.7.8.8
   CDP-1,2-dioctadecanoylglycerol + L-Serine => CMP + H+ + Phosphatidylserine (dioctadecanoyl, n-C18:0)  (cytosol)
   Genes: WP_082863895.1

45. Phosphatidylserine decarboxylase (n-C18:0) (PSD180), EC 4.1.1.65
   H+ + Phosphatidylserine (dioctadecanoyl, n-C18:0) => CO2 + Phosphatidylethanolamine (dioctadecanoyl, n-C18:0)  (cytosol)
   Genes: WP_048886870.1

46. Acyl-(acyl carrier protein):phosphate acyltransferase (C18:1) (ACPPAT181)
   H+ + Cis-octadec-11-enoyl-[acyl-carrier protein] (n-C18:1) + Phosphate => Acyl carrier protein + Octadecanoyl-phosphate (n-C18:1)  (cytosol)
   Genes: WP_048885934.1 or (WP_048885615.1 and WP_048885934.1)

47. Acyl-phosphate:glycerol-3-phosphate acyltransferase (C18:1) (APG3PAT181)
   Glycerol 3-phosphate + Octadecanoyl-phosphate (n-C18:1) => 1-octadec-11-enoyl-sn-glycerol 3-phosphate + H+ + Phosphate  (cytosol)
   Genes: WP_048885644.1

48. 1-octadec-7-enoyl-sn-glycerol 3-phosphate O-acyltransferase (n-C18:1) (AGPAT181), EC 2.3.1.51
   1-octadec-11-enoyl-sn-glycerol 3-phosphate + Cis-octadec-11-enoyl-[acyl-carrier protein] (n-C18:1) => Acyl carrier protein + 1,2-dioctadec-11-enoyl-sn-glycerol 3-phosphate  (cytosol)
   Genes: WP_063612346.1

49. CDP-diacylglycerol synthetase (n-C18:1) (DASYN181), EC 2.7.7.41
   CTP + H+ + 1,2-dioctadec-11-enoyl-sn-glycerol 3-phosphate => CDP-1,2-dioctadec-11-enoylglycerol + Diphosphate  (cytosol)
   Genes: WP_048886874.1

50. Phosphatidylglycerol synthase (n-C18:1) (PGSA181), EC 2.7.8.5
   CDP-1,2-dioctadec-11-enoylglycerol + Glycerol 3-phosphate => CMP + H+ + Phosphatidylglycerophosphate (dioctadec-11-enoyl, n-C18:1)  (cytosol)
   Genes: WP_048885611.1

51. Phosphatidylglycerol phosphate phosphatase (n-C18:1) (PGPP181), EC 3.1.3.27
   H2O + Phosphatidylglycerophosphate (dioctadec-11-enoyl, n-C18:1) => Phosphatidylglycerol (dioctadec-11-enoyl, n-C18:1) + Phosphate  (cytosol)

52. Lysophospholipase L2 (2-acylglycerophosphoethanolamine, n-C16:0) (LPLIPAL2E160), EC 3.1.1.5
   2-Acyl-sn-glycero-3-phosphoethanolamine (n-C16:0) + H2O => Sn-Glycero-3-phosphoethanolamine + H+ + Hexadecanoate (n-C16:0)  (cytosol)
   Genes: WP_048886196.1

53. Glycerophosphodiester phosphodiesterase (Glycerophosphoethanolamine) (GPDDA2), EC 3.1.4.46
   Sn-Glycero-3-phosphoethanolamine + H2O => Ethanolamine + Glycerol 3-phosphate + H+  (cytosol)
   Genes: WP_048884728.1

54. Glycerol-3-phosphate dehydrogenase (NAD) (G3PD1), EC 1.1.1.94
   Glycerol 3-phosphate + NAD+ <=> Dihydroxyacetone phosphate + H+ + NADH  (cytosol)
   Genes: WP_048885245.1

55. Glycerol-3-phosphate dehydrogenase (NADP) (G3PD2_1), EC 1.1.1.94
   Dihydroxyacetone phosphate + H+ + NADPH => Glycerol 3-phosphate + NADP+  (cytosol)
   Genes: WP_048885245.1

56. 2-acyl-glycerophospho-ethanolamine acyltransferase (n-C16:0) (2AGPEAT160), EC 2.3.1.40
   2-Acyl-sn-glycero-3-phosphoethanolamine (n-C16:0) + ATP + Hexadecanoate (n-C16:0) => AMP + Phosphatidylethanolamine (dihexadecanoyl, n-C16:0) + Diphosphate  (cytosol)
   Genes: WP_048886877.1

57. Lysophospholipase L2 (2-acylglycerophosphoethanolamine, n-C18:0) (LPLIPAL2E180), EC 3.1.1.5
   2-Acyl-sn-glycero-3-phosphoethanolamine (n-C18:0) + H2O => Sn-Glycero-3-phosphoethanolamine + H+ + Octadecanoate (n-C18:0)  (cytosol)
   Genes: WP_048886196.1

58. 2-acyl-glycerophospho-ethanolamine acyltransferase (n-C18:0) (2AGPEAT180), EC 2.3.1.40
   2-Acyl-sn-glycero-3-phosphoethanolamine (n-C18:0) + ATP + Octadecanoate (n-C18:0) => AMP + Phosphatidylethanolamine (dioctadecanoyl, n-C18:0) + Diphosphate  (cytosol)
   Genes: WP_048886877.1

59. Phosphatidylglycerol phosphate phosphatase (periplasm, n-C14:0) (PGPP120pp), EC 3.1.3.27
   H2O + Phosphatidylglycerophosphate (didodecanoyl, n-C12:0) => Phosphatidylglycerol (didodecanoyl, n-C12:0) + Phosphate  (periplasm)

60. Cardiolipin synthase (periplasmic, n-C12:0) (CLPNS120pp)
   2 Phosphatidylglycerol (didodecanoyl, n-C12:0) <=> Cardiolipin (tetradodecanoyl, n-C12:0) + Glycerol  (periplasm)
   Genes: WP_053106533.1 or WP_063612458.1 or WP_082863731.1

61. Cardiolipin hydrolase (periplasm, n-C12:0) (CLPNH120pp)
   Cardiolipin (tetradodecanoyl, n-C12:0) + H2O => H+ + 1,2-didodecanoyl-sn-glycerol 3-phosphate + Phosphatidylglycerol (didodecanoyl, n-C12:0)  (periplasm)

62. Phospholipase A2 (phosphatidate, n-C12:0) (periplasm) (PLIPA2A120pp), EC 3.1.1.4
   H2O + 1,2-didodecanoyl-sn-glycerol 3-phosphate => 1-dodecanoyl-sn-glycerol 3-phosphate + Dodecanoate (n-C12:0) + H+  (periplasm)

63. Lysophospholipase L1 (2-acylglycerophosphotidate, n-C12:0) (periplasm) (LPLIPAL1A120pp), EC 3.1.1.5
   1-dodecanoyl-sn-glycerol 3-phosphate + H2O => Dodecanoate (n-C12:0) + Glycerol 3-phosphate + H+  (periplasm)
   Genes: WP_053106632.1

64. Cardiolipin synthase (periplasmic, n-C14:0) (CLPNS140pp)
   2 Phosphatidylglycerol (ditetradecanoyl, n-C14:0) <=> Cardiolipin (tetratetradecanoyl, n-C14:0) + Glycerol  (periplasm)
   Genes: WP_053106533.1 or WP_063612458.1 or WP_082863731.1

65. Cardiolipin hydrolase (periplasm, n-C14:0) (CLPNH140pp)
   Cardiolipin (tetratetradecanoyl, n-C14:0) + H2O => H+ + 1,2-ditetradecanoyl-sn-glycerol 3-phosphate + Phosphatidylglycerol (ditetradecanoyl, n-C14:0)  (periplasm)

66. Phospholipase A2 (phosphatidate, n-C14:0) (periplasm) (PLIPA2A140pp), EC 3.1.1.4
   H2O + 1,2-ditetradecanoyl-sn-glycerol 3-phosphate => 1-tetradecanoyl-sn-glycerol 3-phosphate + H+ + Tetradecanoate (n-C14:0)  (periplasm)

67. Lysophospholipase L1 (2-acylglycerophosphotidate, n-C14:0) (periplasm) (LPLIPAL1A140pp), EC 3.1.1.5
   1-tetradecanoyl-sn-glycerol 3-phosphate + H2O => Glycerol 3-phosphate + H+ + Tetradecanoate (n-C14:0)  (periplasm)
   Genes: WP_053106632.1

68. Cardiolipin synthase (periplasmic, n-C14:1) (CLPNS141pp)
   2 Phosphatidylglycerol (ditetradec-7-enoyl, n-C14:1) <=> Cardiolipin (tetratetradec-7-enoyl, n-C14:1) + Glycerol  (periplasm)
   Genes: WP_053106533.1 or WP_063612458.1 or WP_082863731.1

69. Cardiolipin hydrolase (periplasm, n-C14:1) (CLPNH141pp)
   Cardiolipin (tetratetradec-7-enoyl, n-C14:1) + H2O => H+ + 1,2-ditetradec-7-enoyl-sn-glycerol 3-phosphate + Phosphatidylglycerol (ditetradec-7-enoyl, n-C14:1)  (periplasm)

70. Phospholipase A2 (phosphatidate, n-C14:1) (periplasm) (PLIPA2A141pp), EC 3.1.1.4
   H2O + 1,2-ditetradec-7-enoyl-sn-glycerol 3-phosphate => 1-tetradec-7-enoyl-sn-glycerol 3-phosphate + H+ + Tetradecenoate (n-C14:1)  (periplasm)

71. Lysophospholipase L1 (2-acylglycerophosphotidate, n-C14:1) (periplasm) (LPLIPAL1A141pp), EC 3.1.1.5
   1-tetradec-7-enoyl-sn-glycerol 3-phosphate + H2O => Glycerol 3-phosphate + H+ + Tetradecenoate (n-C14:1)  (periplasm)
   Genes: WP_053106632.1

72. Cardiolipin synthase (periplasmic, n-C16:0) (CLPNS160pp)
   2 Phosphatidylglycerol (dihexadecanoyl, n-C16:0) <=> Cardiolipin (tetrahexadecanoyl, n-C16:0) + Glycerol  (periplasm)
   Genes: WP_053106533.1 or WP_063612458.1 or WP_082863731.1

73. Cardiolipin hydrolase (periplasm, n-C16:0) (CLPNH160pp)
   Cardiolipin (tetrahexadecanoyl, n-C16:0) + H2O => H+ + 1,2-dihexadecanoyl-sn-glycerol 3-phosphate + Phosphatidylglycerol (dihexadecanoyl, n-C16:0)  (periplasm)

74. Phospholipase A2 (phosphatidate, n-C16:0) (periplasm) (PLIPA2A160pp), EC 3.1.1.4
   H2O + 1,2-dihexadecanoyl-sn-glycerol 3-phosphate => 1-hexadecanoyl-sn-glycerol 3-phosphate + H+ + Hexadecanoate (n-C16:0)  (periplasm)

75. Lysophospholipase L1 (2-acylglycerophosphotidate, n-C16:0) (periplasm) (LPLIPAL1A160pp), EC 3.1.1.5
   1-hexadecanoyl-sn-glycerol 3-phosphate + H2O => Glycerol 3-phosphate + H+ + Hexadecanoate (n-C16:0)  (periplasm)
   Genes: WP_053106632.1

76. Cardiolipin synthase (periplasmic, n-C16:1) (CLPNS161pp)
   2 Phosphatidylglycerol (dihexadec-9-enoyl, n-C16:1) <=> Cardiolipin (tetrahexadec-9-enoyl, n-C16:1) + Glycerol  (periplasm)
   Genes: WP_053106533.1 or WP_063612458.1 or WP_082863731.1

77. Cardiolipin hydrolase (periplasm, n-C16:1) (CLPNH161pp)
   Cardiolipin (tetrahexadec-9-enoyl, n-C16:1) + H2O => H+ + 1,2-dihexadec-9-enoyl-sn-glycerol 3-phosphate + Phosphatidylglycerol (dihexadec-9-enoyl, n-C16:1)  (periplasm)

78. Phospholipase A2 (phosphatidate, n-C16:1) (periplasm) (PLIPA2A161pp)
   H2O + 1,2-dihexadec-9-enoyl-sn-glycerol 3-phosphate => 1-hexadec-9-enoyl-sn-glycerol 3-phosphate + H+ + Hexadecenoate (n-C16:1)  (periplasm)

79. Lysophospholipase L1 (2-acylglycerophosphotidate, n-C16:1) (periplasm) (LPLIPAL1A161pp)
   1-hexadec-9-enoyl-sn-glycerol 3-phosphate + H2O => Glycerol 3-phosphate + H+ + Hexadecenoate (n-C16:1)  (periplasm)
   Genes: WP_053106632.1

80. Cardiolipin synthase (periplasmic, n-C18:0) (CLPNS180pp)
   2 Phosphatidylglycerol (dioctadecanoyl, n-C18:0) <=> Cardiolipin (tetraoctadecanoyl, n-C18:0) + Glycerol  (periplasm)
   Genes: WP_053106533.1 or WP_063612458.1 or WP_082863731.1

81. Cardiolipin hydrolase (periplasm, n-C18:0) (CLPNH180pp)
   Cardiolipin (tetraoctadecanoyl, n-C18:0) + H2O => H+ + 1,2-dioctadecanoyl-sn-glycerol 3-phosphate + Phosphatidylglycerol (dioctadecanoyl, n-C18:0)  (periplasm)

82. Phospholipase A2 (phosphatidate, n-C18:0) (periplasm) (PLIPA2A180pp), EC 3.1.1.4
   H2O + 1,2-dioctadecanoyl-sn-glycerol 3-phosphate => 1-octadecanoyl-sn-glycerol 3-phosphate + H+ + Octadecanoate (n-C18:0)  (periplasm)

83. Lysophospholipase L1 (2-acylglycerophosphotidate, n-C18:0) (periplasm) (LPLIPAL1A180pp), EC 3.1.1.5
   1-octadecanoyl-sn-glycerol 3-phosphate + H2O => Glycerol 3-phosphate + H+ + Octadecanoate (n-C18:0)  (periplasm)
   Genes: WP_053106632.1

84. Cardiolipin synthase (periplasmic, n-C18:1) (CLPNS181pp)
   2 Phosphatidylglycerol (dioctadec-11-enoyl, n-C18:1) <=> Cardiolipin (tetraoctadec-11-enoyl, n-C18:1) + Glycerol  (periplasm)
   Genes: WP_053106533.1 or WP_063612458.1 or WP_082863731.1

85. Cardiolipin hydrolase (periplasm, n-C18:1) (CLPNH181pp)
   Cardiolipin (tetraoctadec-11-enoyl, n-C18:1) + H2O => H+ + 1,2-dioctadec-11-enoyl-sn-glycerol 3-phosphate + Phosphatidylglycerol (dioctadec-11-enoyl, n-C18:1)  (periplasm)

86. Phospholipase A2 (phosphatidate, n-C18:1) (periplasm) (PLIPA2A181pp)
   H2O + 1,2-dioctadec-11-enoyl-sn-glycerol 3-phosphate => 1-octadec-11-enoyl-sn-glycerol 3-phosphate + H+ + Octadecenoate (n-C18:1)  (periplasm)

87. Lysophospholipase L1 (2-acylglycerophosphotidate, n-C18:1) (periplasm) (LPLIPAL1A181pp)
   1-octadec-11-enoyl-sn-glycerol 3-phosphate + H2O => Glycerol 3-phosphate + H+ + Octadecenoate (n-C18:1)  (periplasm)
   Genes: WP_053106632.1

88. Phosphatidylglycerol phosphate phosphatase (periplasm, n-C14:0) (PGPP140pp)
   H2O + Phosphatidylglycerophosphate (ditetradecanoyl, n-C14:0) => Phosphatidylglycerol (ditetradecanoyl, n-C14:0) + Phosphate  (periplasm)

89. Phosphatidylglycerol phosphate phosphatase (periplasm, n-C14:1) (PGPP141pp)
   H2O + Phosphatidylglycerophosphate (ditetradec-7-enoyl, n-C14:1) => Phosphatidylglycerol (ditetradec-7-enoyl, n-C14:1) + Phosphate  (periplasm)

90. Phosphatidylglycerol phosphate phosphatase (periplasm, n-C16:0) (PGPP160pp), EC 3.1.3.27
   H2O + Phosphatidylglycerophosphate (dihexadecanoyl, n-C16:0) => Phosphatidylglycerol (dihexadecanoyl, n-C16:0) + Phosphate  (periplasm)

91. Phosphatidylglycerol phosphate phosphatase (periplasm, n-C16:1) (PGPP161pp), EC 3.1.3.27
   H2O + Phosphatidylglycerophosphate (dihexadec-9-enoyl, n-C16:1) => Phosphatidylglycerol (dihexadec-9-enoyl, n-C16:1) + Phosphate  (periplasm)

92. Phosphatidylglycerol phosphate phosphatase (periplasm, n-C18:0) (PGPP180pp), EC 3.1.3.27
   H2O + Phosphatidylglycerophosphate (dioctadecanoyl, n-C18:0) => Phosphatidylglycerol (dioctadecanoyl, n-C18:0) + Phosphate  (periplasm)

93. Phosphatidylglycerol phosphate phosphatase (periplasm, n-C18:1) (PGPP181pp), EC 3.1.3.27
   H2O + Phosphatidylglycerophosphate (dioctadec-11-enoyl, n-C18:1) => Phosphatidylglycerol (dioctadec-11-enoyl, n-C18:1) + Phosphate  (periplasm)

94. Phospholipase A1 (phosphatidylethanolamine, n-C12:0) (periplasm) (PLIPA1E120pp)
   H2O + Phosphatidylethanolamine (didodecanoyl, n-C12:0) => 2-Acyl-sn-glycero-3-phosphoethanolamine (n-C12:0) + Dodecanoate (n-C12:0) + H+  (periplasm)

95. Phospholipase A1 (phosphatidylethanolamine, n-C14:0) (periplasm) (PLIPA1E140pp)
   H2O + Phosphatidylethanolamine (ditetradecanoyl, n-C14:0) => 2-Acyl-sn-glycero-3-phosphoethanolamine (n-C14:0) + H+ + Tetradecanoate (n-C14:0)  (periplasm)

96. Phospholipase A1 (phosphatidylethanolamine, n-C14:1) (periplasm) (PLIPA1E141pp)
   H2O + Phosphatidylethanolamine (ditetradec-7-enoyl, n-C14:1) => 2-Acyl-sn-glycero-3-phosphoethanolamine (n-C14:1) + H+ + Tetradecenoate (n-C14:1)  (periplasm)

97. Phospholipase A1 (phosphatidylethanolamine, n-C16:0) (periplasm) (PLIPA1E160pp), EC 3.1.1.32
   H2O + Phosphatidylethanolamine (dihexadecanoyl, n-C16:0) => 2-Acyl-sn-glycero-3-phosphoethanolamine (n-C16:0) + H+ + Hexadecanoate (n-C16:0)  (periplasm)

98. Phospholipase A1 (phosphatidylethanolamine, n-C16:1) (periplasm) (PLIPA1E161pp)
   H2O + Phosphatidylethanolamine (dihexadec-9enoyl, n-C16:1) => 2-Acyl-sn-glycero-3-phosphoethanolamine (n-C16:1) + H+ + Hexadecenoate (n-C16:1)  (periplasm)

99. Phospholipase A1 (phosphatidylethanolamine, n-C18:0) (periplasm) (PLIPA1E180pp), EC 3.1.1.32
   H2O + Phosphatidylethanolamine (dioctadecanoyl, n-C18:0) => 2-Acyl-sn-glycero-3-phosphoethanolamine (n-C18:0) + H+ + Octadecanoate (n-C18:0)  (periplasm)

100. Phospholipase A1 (phosphatidylethanolamine, n-C18:1) (periplasm) (PLIPA1E181pp)
   H2O + Phosphatidylethanolamine (dioctadec-11-enoyl, n-C18:1) => 2-Acyl-sn-glycero-3-phosphoethanolamine (n-C18:1) + H+ + Octadecenoate (n-C18:1)  (periplasm)

Genes: WP_048886877.1, WP_048885934.1, WP_048885615.1, WP_063612346.1, WP_048885322.1, WP_048885644.1, WP_053106533.1, WP_063612458.1, WP_082863731.1, WP_048886874.1, WP_048885245.1, WP_048884728.1, WP_053106632.1, WP_048886196.1, WP_048885611.1, WP_048886870.1, WP_082863895.1